RNA biosynthesis > RNA polymerase II-dependent transcription > transcription termination > helicase (SEN1)
Glycine max, MapMan bin assignment (MapMan store resource 533)

Identifier: 15.3.6.1
Parent bin: RNA biosynthesis > RNA polymerase II-dependent transcription > transcription termination

Genes assigned to this bin (1):
- LOC102663671 (uncharacterized LOC102663671)
